MapMan bin: Redox homeostasis > glutathione-based redox regulation > glutathione S-transferase activities > class theta glutathione S-transferase
Species: Spirodela polyrhiza
Database: MapMan bin assignment (MapMan store resource 545)
Identifier: 10.3.3.2
Parent bin: Redox homeostasis > glutathione-based redox regulation > glutathione S-transferase activities

Genes assigned to this bin (1):
- spipo1g0032600
